# Purine metabolism - Oculina patagonica
KEGG pathway opg00230
Organism: Oculina patagonica
Genes are placed on KEGG's reference pathway by orthology. The organism may not use every step.
Only part of this genome's gene assignments is listed here.
Class: Metabolism > Nucleotide metabolism

[Guanine ribonucleotide degradation, GMP => Urate (module M00959, partly present)]
1) GMP => Guanosine. GMP + H2O <=> Guanosine + Orthophosphate (R01227, EC 3.1.3.5). Catalysed by 5'-nucleotidase: LOC144643516 (144643516), LOC144649408 (144649408).
2) Guanosine <=> Guanine. Reaction R02147.
3) Guanine => Xanthine. Reaction R01676.
4) Xanthine => Urate. Xanthine + NAD+ + H2O <=> Urate + NADH + H+ (R02103, EC 1.17.1.4). Catalysed by xanthine dehydrogenase/oxidase: LOC144635444 (144635444), LOC144636133 (144636133), LOC144636747 (144636747), LOC144650736 (144650736). Alternatively: Xanthine + H2O + Oxygen <=> Urate + Hydrogen peroxide (R02107, EC 1.17.3.2). Catalysed by xanthine dehydrogenase/oxidase: LOC144635444, LOC144636133, LOC144636747, LOC144650736.

[Further reactions]
- 5-Phosphoribosylamine => 5'-Phosphoribosylglycinamide. ATP + 5-Phosphoribosylamine + Glycine <=> ADP + Orthophosphate + 5'-Phosphoribosylglycinamide (R04144, EC 6.3.4.13). Catalysed by phosphoribosylamine--glycine ligase / phosphoribosylglycinamide formyltransferase / phosphoribosylformylglycinamidine cyclo-ligase: LOC144658556 (144658556).
- 5'-Phosphoribosylglycinamide => 5'-Phosphoribosyl-N-formylglycinamide. 10-Formyltetrahydrofolate + 5'-Phosphoribosylglycinamide <=> Tetrahydrofolate + 5'-Phosphoribosyl-N-formylglycinamide (R04325, EC 2.1.2.2). Catalysed by phosphoribosylamine--glycine ligase / phosphoribosylglycinamide formyltransferase / phosphoribosylformylglycinamidine cyclo-ligase: LOC144658556.
- 5'-Phosphoribosyl-N-formylglycinamide => 2-(Formamido)-N1-(5'-phosphoribosyl)acetamidine. ATP + 5'-Phosphoribosyl-N-formylglycinamide + L-Glutamine + H2O <=> ADP + Orthophosphate + 2-(Formamido)-N1-(5'-phosphoribosyl)acetamidine + L-Glutamate (R04463, EC 6.3.5.3). Catalysed by phosphoribosylformylglycinamidine synthase: LOC144653298 (144653298).
- 2-(Formamido)-N1-(5'-phosphoribosyl)acetamidine => Aminoimidazole ribotide. ATP + 2-(Formamido)-N1-(5'-phosphoribosyl)acetamidine <=> ADP + Orthophosphate + Aminoimidazole ribotide (R04208, EC 6.3.3.1). Catalysed by phosphoribosylamine--glycine ligase / phosphoribosylglycinamide formyltransferase / phosphoribosylformylglycinamidine cyclo-ligase: LOC144658556.
- IMP => Inosine. IMP + H2O <=> Inosine + Orthophosphate (R01126, EC 3.1.3.5). Catalysed by 5'-nucleotidase: LOC144643516, LOC144649408.
- AMP => Adenosine. AMP + H2O <=> Adenosine + Orthophosphate (R00183, EC 3.1.3.5). Catalysed by 5'-nucleotidase: LOC144643516, LOC144649408.
- Hypoxanthine => Xanthine. Hypoxanthine + NAD+ + H2O <=> Xanthine + NADH + H+ (R01768, EC 1.17.1.4). Catalysed by xanthine dehydrogenase/oxidase: LOC144635444, LOC144636133, LOC144636747, LOC144650736.
- Hypoxanthine => Xanthine. Hypoxanthine + Oxygen + H2O <=> Xanthine + Hydrogen peroxide (R01769, EC 1.17.3.2). Catalysed by xanthine dehydrogenase/oxidase: LOC144635444, LOC144636133, LOC144636747, LOC144650736.
- Allantoate <=> Urea. Allantoate + H2O <=> (S)-Ureidoglycolate + Urea (R02422, EC 3.5.3.4). Catalysed by allantoicase: LOC144639395 (144639395).
- IMP => N6-(1,2-Dicarboxyethyl)-AMP. GTP + IMP + L-Aspartate <=> GDP + Orthophosphate + N6-(1,2-Dicarboxyethyl)-AMP (R01135, EC 6.3.4.4). Catalysed by adenylosuccinate synthase: LOC144634758 (144634758).
- Xanthosine 5'-phosphate => GMP. ATP + Xanthosine 5'-phosphate + Ammonia <=> AMP + Diphosphate + GMP (R01230, EC 6.3.5.2). Catalysed by GMP synthase (glutamine-hydrolysing): LOC144657581 (144657581).
- Xanthosine 5'-phosphate => GMP. ATP + Xanthosine 5'-phosphate + L-Glutamine + H2O <=> AMP + Diphosphate + GMP + L-Glutamate (R01231, EC 6.3.5.2). Catalysed by GMP synthase (glutamine-hydrolysing): LOC144657581.
- Hypoxanthine => IMP. IMP + Diphosphate <=> Hypoxanthine + 5-Phospho-alpha-D-ribose 1-diphosphate (R01132, EC 2.4.2.8). Catalysed by hypoxanthine phosphoribosyltransferase: LOC144659801 (144659801).
- dAMP <=> Deoxyadenosine. dAMP + H2O <=> Deoxyadenosine + Orthophosphate (R02088, EC 3.1.3.5). Catalysed by 5'-nucleotidase: LOC144643516, LOC144649408.
- Adenine => 8-Hydroxyadenine. Adenine + NAD+ + H2O <=> 8-Hydroxyadenine + NADH + H+ (R12987, EC 1.17.1.4). Catalysed by xanthine dehydrogenase/oxidase: LOC144635444, LOC144636133, LOC144636747, LOC144650736.
- 8-Hydroxyadenine => 2,8-Dihydroxyadenine. 8-Hydroxyadenine + NAD+ + H2O <=> 2,8-Dihydroxyadenine + NADH + H+ (R12988, EC 1.17.1.4). Catalysed by xanthine dehydrogenase/oxidase: LOC144635444, LOC144636133, LOC144636747, LOC144650736.
- 8-Hydroxyadenine => 2,8-Dihydroxyadenine. 8-Hydroxyadenine + H2O + Oxygen <=> 2,8-Dihydroxyadenine + Hydrogen peroxide (R12990, EC 1.17.3.2). Catalysed by xanthine dehydrogenase/oxidase: LOC144635444, LOC144636133, LOC144636747, LOC144650736.
- Adenine => 8-Hydroxyadenine. Adenine + H2O + Oxygen <=> 8-Hydroxyadenine + Hydrogen peroxide (R12989, EC 1.17.3.2). Catalysed by xanthine dehydrogenase/oxidase: LOC144635444, LOC144636133, LOC144636747, LOC144650736.
- Adenosine <=> AMP. ATP + Adenosine <=> ADP + AMP (R00185, EC 2.7.1.20). Catalysed by adenosine kinase: LOC144643914 (144643914).
- Xanthine => Xanthosine 5'-phosphate. Xanthosine 5'-phosphate + Diphosphate <=> Xanthine + 5-Phospho-alpha-D-ribose 1-diphosphate (R02142, EC 2.4.2.8). Catalysed by hypoxanthine phosphoribosyltransferase: LOC144659801.
- Xanthosine 5'-phosphate => Xanthosine. Xanthosine 5'-phosphate + H2O <=> Xanthosine + Orthophosphate (R02719, EC 3.1.3.5). Catalysed by 5'-nucleotidase: LOC144643516, LOC144649408.
- Urea => HCO3- + Ammonia. Urea + 2 H2O <=> HCO3- + 2 Ammonia (R13420, EC 3.5.1.5). Catalysed by urease: LOC144657578 (144657578).
- ATP => AMP. ATP + H2O <=> AMP + Diphosphate (R00087, EC 3.6.1.9). Catalysed by ectonucleotide pyrophosphatase/phosphodiesterase family member 1/3: LOC144639160 (144639160).
- 3',5'-Cyclic AMP => AMP. 3',5'-Cyclic AMP + H2O <=> AMP (R00191, EC 3.1.4.17, 3.1.4.53). Catalysed by cAMP-specific phosphodiesterase 4: LOC144637499 (144637499); calcium/calmodulin-dependent 3',5'-cyclic nucleotide phosphodiesterase: LOC144629525 (144629525).
- GMP => IMP. IMP + Ammonia + NADP+ <=> GMP + NADPH + H+ (R01134, EC 1.7.1.7). Catalysed by GMP reductase: LOC144649145 (144649145).
- Guanine => GMP. GMP + Diphosphate <=> Guanine + 5-Phospho-alpha-D-ribose 1-diphosphate (R01229, EC 2.4.2.8). Catalysed by hypoxanthine phosphoribosyltransferase: LOC144659801.
- dGMP <=> Deoxyguanosine. dGMP + H2O <=> Deoxyguanosine + Orthophosphate (R01968, EC 3.1.3.5). Catalysed by 5'-nucleotidase: LOC144643516, LOC144649408.
- GTP => GMP. GTP + H2O <=> GMP + Diphosphate (R00426, EC 3.6.1.9). Catalysed by ectonucleotide pyrophosphatase/phosphodiesterase family member 1/3: LOC144639160.
- 3',5'-Cyclic GMP => GMP. 3',5'-Cyclic GMP + H2O <=> GMP (R01234, EC 3.1.4.17). Catalysed by calcium/calmodulin-dependent 3',5'-cyclic nucleotide phosphodiesterase: LOC144629525; retinal rod rhodopsin-sensitive cGMP 3',5'-cyclic phosphodiesterase subunit delta: LOC144640749 (144640749), LOC144657043 (144657043).
- P1,P3-Bis(5'-adenosyl) triphosphate => ADP. P1,P3-Bis(5'-adenosyl) triphosphate + H2O <=> ADP + AMP (R00187, EC 3.6.1.29). Catalysed by bis(5'-adenosyl)-triphosphatase: LOC144647068 (144647068).
- alpha-D-Ribose 1-phosphate <=> D-Ribose 5-phosphate (R01057, EC 5.4.2.2). Catalysed by phosphoglucomutase: LOC144637807 (144637807).

[Modules complete in this genome]
- De novo purine biosynthesis, PRPP + glutamine => IMP (M00048)
- Adenine ribonucleotide biosynthesis, IMP => ADP,ATP (M00049)
